Gut microbiome atlas model msp_1130: Starch and sucrose metabolism
Organism: unclassified Muribaculaceae (metagenomic species pangenome msp_1130)
14 reactions.
The model file names no subsystems; reactions are grouped by the subsystem or pathway that their identifiers have in BiGG, VMH, KEGG or MetaCyc, so a group may be only a fragment of its pathway.

- H2O + CELB → 2 beta-D-Glucose in the cytosol. beta-D-Glucoside glucohydrolase (EC 3.2.1.21), no gene assigned.
- H2O + CELB → 2 D-Glucose in the cytosol. 1,4-beta-D-Glucan glucohydrolase (EC 3.2.1.74, 3.2.1.21), no gene assigned.
- Maltose + Amylotriose ⇌ D-Glucose + Maltotetraose in the cytosol. Amylomaltase (maltotriose) (EC 2.4.1.25), no gene assigned.
- Maltose + Maltotetraose ⇌ D-Glucose + Maltopentaose in the cytosol. Amylomaltase (maltotetraose) (EC 2.4.1.25), no gene assigned.
- Maltose + Maltopentaose ⇌ D-Glucose + Maltohexaose in the cytosol. Amylomaltase (maltopentaose) (EC 2.4.1.25), no gene assigned.
- H2O + Trehalose 6-phosphate → D-Glucose + D-glucose-6-phosphate in the cytosol. alpha,alpha-Trehalose-6-phosphate phosphoglucohydrolase (EC 3.2.1.122, 3.2.1.93), no gene assigned.
- H+ + UDPglucuronate ⇌ CO2 + UDP-xylose in the cytosol. UDP-D-glucuronate carboxy-lyase (EC 4.1.1.35), no gene assigned.
- UDPglucuronate ⇌ UDPgalacturonate in the cytosol. UDPglucuronate 4-epimerase (EC 5.1.3.6), no gene assigned.
- Phosphate + H+ + Starch ⇌ Glucose-1-phosphate + Amylose in the cytosol. 1,4-alpha-D-Glucan:orthophosphate alpha-D-glucosyltransferase (EC 2.4.1.1), no gene assigned.
- ATP + Glucose-1-phosphate ⇌ PPi + ADPglucose in the cytosol. ATP:alpha-D-glucose-1-phosphate adenyltransferase (EC 2.7.7.27), no gene assigned.
- H2O + D-Glucoside → D-Glucose + ROH in the cytosol. D-Glucoside glucohydrolase (EC 3.2.1.21), no gene assigned.
- Starch → 4 D-Glucose + Maltose in the cytosol. 1,4-alpha-D-Glucan maltohydrolase (EC 3.2.1.2), no gene assigned.
- H2O + Maltose → 2 D-Glucose in the cytosol. alpha-D-Glucoside glucohydrolase (EC 3.2.1.20), no gene assigned.
- Maltose ⇌ TRHL in the cytosol. Maltose alpha-D-glucosylmutase (EC 5.4.99.16), no gene assigned.